1,6-anhydro-N-acetylmuramate degradation in Pasteurella testudinis DSM 23072

Class: Amino-sugar metabolism. Proteins placed by automatic annotation (unreviewed entries).

Member: N-acetylmuramic acid 6-phosphate etherase (EC 4.2.1.126). Genes: murQ (SAMN05660772_01471, A0A1W1VA37)
  N-acetyl-D-muramate 6-phosphate + H2O = N-acetyl-D-glucosamine 6-phosphate + (R)-lactate [RHEA:26410]
